Organism: Cucumis sativus L.
Source: MapMan bin assignment (PLAZA 5.0)

Genes assigned to this bin (1):
- CsaV3_7G003140

MapMan bin: RNA processing > RNA surveillance > exosome complex > associated co-factor activities > regulatory cofactor (RIPR)
Identifier: 16.4.1.2.8
Parent bin: RNA processing > RNA surveillance > exosome complex > associated co-factor activities
